Organism: Halomonas nitroreducens. Proteins placed by automatic annotation (unreviewed entries).

Sub-pathway: dTMP from thymine
Step 1 of 2: thymidine phosphorylase (EC 2.4.2.4); pyrimidine-nucleoside phosphorylase (EC 2.4.2.2). Genes: deoA (EKG36_11210, A0A431V268)
  thymidine + phosphate = 2-deoxy-alpha-D-ribose 1-phosphate + thymine [RHEA:16037]

Pathway: dTMP biosynthesis via salvage pathway (pyrimidine metabolism) in Halomonas nitroreducens.
